Organism: Actinobacillus succinogenes 130Z. Proteins placed by automatic annotation (unreviewed entries).

Member: ribonucleoside-diphosphate reductase (EC 1.17.4.1). Genes: Asuc_1466 (A6VPC8)
  a 2'-deoxyribonucleoside 5'-diphosphate + [thioredoxin]-disulfide + H2O = a ribonucleoside 5'-diphosphate + [thioredoxin]-dithiol [RHEA:23252]
Other members. Genes: Asuc_1480 (A6VPE1)

Pathway: DNA replication (genetic information processing) in Actinobacillus succinogenes 130Z.
